Malonyl-CoA biosynthesis in Eubacterium pyruvativorans

Class: Lipid metabolism. Proteins placed by automatic annotation (unreviewed entries).

Sub-pathway: malonyl-CoA from acetyl-CoA
Step 1 of 1: biotin carboxylase (EC 6.3.4.14). Genes: SAMN05216508_102129 (A0A1I7FGV4)
  N(6)-biotinyl-L-lysyl-[protein] + hydrogencarbonate + ATP = N(6)-carboxybiotinyl-L-lysyl-[protein] + ADP + phosphate + H(+) [RHEA:13501]
Step 1 of 1: acetyl-CoA carboxytransferase (EC 2.1.3.15). Genes: accA (SAMN05216508_102127, A0A1I7FGP8), accD (SAMN05216508_102128, A0A1I7FGS5)
  N(6)-carboxybiotinyl-L-lysyl-[protein] + acetyl-CoA = N(6)-biotinyl-L-lysyl-[protein] + malonyl-CoA [RHEA:54728]
